(R)-pantothenate biosynthesis in Tangfeifania diversioriginum

Class: Cofactor biosynthesis. Proteins placed by automatic annotation (unreviewed entries).

Sub-pathway: (R)-pantoate from 3-methyl-2-oxobutanoate
Step 1 of 2: 3-methyl-2-oxobutanoate hydroxymethyltransferase (EC 2.1.2.11). Genes: panB (SAMN05444280_10549, A0A1M6DH60)
  (6R)-5,10-methylene-5,6,7,8-tetrahydrofolate + 3-methyl-2-oxobutanoate + H2O = 2-dehydropantoate + (6S)-5,6,7,8-tetrahydrofolate [RHEA:11824]

Sub-pathway: beta-alanine from L-aspartate
Step 1 of 1: aspartate 1-decarboxylase (EC 4.1.1.11). Genes: panD (SAMN05444280_11728, A0A1M6IKX5)
  L-aspartate + H(+) = beta-alanine + CO2 [RHEA:19497]

Sub-pathway: (R)-pantothenate from (R)-pantoate and beta-alanine
Step 1 of 1: pantoate--beta-alanine ligase (AMP-forming) (EC 6.3.2.1). Genes: panC (SAMN05444280_11727, A0A1M6IKI7)
  (R)-pantoate + beta-alanine + ATP = (R)-pantothenate + AMP + diphosphate + H(+) [RHEA:10912]
